Organism: Vagococcus martis. Proteins placed by automatic annotation (unreviewed entries).

Sub-pathway: CTP from cytidine
Step 1 of 3: uridine/cytidine kinase (EC 2.7.1.48). Genes: udk (BW731_10025, A0A1V4DJ83)
  cytidine + ATP = CMP + ADP + H(+) [RHEA:24674]
  uridine + ATP = UMP + ADP + H(+) [RHEA:16825]

Pathway: CTP biosynthesis via salvage pathway (pyrimidine metabolism) in Vagococcus martis.
